Cleavage of the damaged purine

Organism: Gallus gallus
Source: Reactome R-GGA-110331; GO: depurination (GO:0045007)

Inferred computationally, by protein orthology, from the curated human pathway; names of forms and residue numbers follow that pathway's proteins.

Part of: Depurination

Evidence (PubMed): 8016081, 10583946

Steps (the source gives no order):

Step 1: Cleavage of ethenoadenine by MPG glycosylase
Inputs: MPG:EtAD-dsDNA
Outputs: MPG:AP-dsDNA + EtAD
Location: nucleoplasm
Enzyme or catalyst: MPG:EtAD-dsDNA, DNA N-glycosylase activity (active unit: MPG) (EC 3.2.2)
Where:
  MPG:EtAD-dsDNA = complex of MPG, Ghost homologue of EtAD-dsDNA
  MPG:AP-dsDNA = complex of MPG, Ghost homologue of AP-dsDNA
  EtAD = 1H-imidazo[2,1-i]purine
Evidence (PubMed): 8110764, 7479006

Step 2: Excision of 8-oxoguanine by OGG1 glycosylase
Inputs: OGG1:(8oxoG:Cyt)-dsDNA
Outputs: OGUA + OGG1:AP-dsDNA
Location: nucleoplasm
Enzyme or catalyst: OGG1:(8oxoG:Cyt)-dsDNA, oxidized purine nucleobase lesion DNA N-glycosylase activity (active unit: OGG1(1-345)) (EC 3.2.2.23)
Where:
  OGG1:(8oxoG:Cyt)-dsDNA = complex of Ghost homologue of (8oxoG:Cyt)-dsDNA, OGG1(1-345)
  OGUA = 8-oxoguanine
  OGG1:AP-dsDNA = complex of OGG1(1-345), Ghost homologue of AP-dsDNA
Evidence (PubMed): 9321410, 10706276, 9223305, 9187114, 9223306, 9207108
Leads on, in another pathway, to: NEIL1,NEIL2 displace OGG1 from AP-dsDNA (in APEX1-Independent Resolution of AP Sites via the Single Nucleotide Replacement Pathway)

Step 3: NEIL3 cleaves 5-guanidinohydantoin
Inputs: NEIL3:Gh-DNA
Outputs: Gh + NEIL3:AP-DNA
Location: nucleoplasm
Enzyme or catalyst: NEIL3:Gh-DNA, DNA N-glycosylase activity (active unit: NEIL3) (EC 3.2.2)
Where:
  NEIL3:Gh-DNA = complex of Ghost homologue of Gh-DNA, NEIL3
  Gh = 5-guanidinohydantoin
  NEIL3:AP-DNA = complex of Ghost homologue of AP-DNA, NEIL3
Evidence (PubMed): 23755964, 20185759

Step 4: Cleavage of hypoxanthine by MPG glycosylase
Inputs: MPG:Hyp-dsDNA
Outputs: MPG:AP-dsDNA + Hyp
Location: nucleoplasm
Enzyme or catalyst: MPG:Hyp-dsDNA, DNA N-glycosylase activity (active unit: MPG) (EC 3.2.2)
Where:
  MPG:Hyp-dsDNA = complex of MPG, Ghost homologue of Hyp-dsDNA
  Hyp = hypoxanthine
Evidence (PubMed): 8016081

Step 5: NEIL3 cleaves spiroiminodihydantoin
Inputs: NEIL3:Sp-DNA
Outputs: Sp + NEIL3:AP-DNA
Location: nucleoplasm
Enzyme or catalyst: NEIL3:Sp-DNA, DNA N-glycosylase activity (active unit: NEIL3) (EC 3.2.2)
Where:
  NEIL3:Sp-DNA = complex of NEIL3, Ghost homologue of Sp-DNA
  Sp = spiroiminodihydantoin
Evidence (PubMed): 23755964, 23313161

Step 6: Cleavage of adenine mispaired with 8-oxoguanine by MUTYH
Inputs: MUTYH:(8oxoG:Ade)-dsDNA
Outputs: MUTYH:AP-dsDNA + Ade
Location: nucleoplasm
Enzyme or catalyst: MUTYH:(8oxoG:Ade)-dsDNA, DNA N-glycosylase activity (active unit: MUTYH-3) (EC 3.2.2)
Where:
  MUTYH:(8oxoG:Ade)-dsDNA = complex of Ghost homologue of (8oxoG:Ade)-dsDNA, MUTYH-3
  MUTYH:AP-dsDNA = complex of MUTYH-3, Ghost homologue of AP-dsDNA
  Ade = adenine
Evidence (PubMed): 10684930, 11433026, 11121482

Step 7: Cleavage of 3-methyladenine by MPG glycosylase
Inputs: MPG:3meA-dsDNA
Outputs: MPG:AP-dsDNA + MADE
Location: nucleoplasm
Enzyme or catalyst: MPG:3meA-dsDNA, DNA N-glycosylase activity (active unit: MPG) (EC 3.2.2)
Where:
  MPG:3meA-dsDNA = complex of Ghost homologue of 3meA-dsDNA, MPG
  MADE = 3-methyladenine
Evidence (PubMed): 8284199, 1924375, 9790531, 8475094, 9430628

Members (4): MPG, MUTYH, NEIL3, OGG1